Pathway: Valine, leucine and isoleucine degradation - Chlorobium chlorochromatii
KEGG pathway cch00280
Organism: Chlorobium chlorochromatii (Prokaryotes > Bacteria > Chlorobiota > Chlorobium)
The steps and any description are KEGG's general ones. This genome's genes are matched to them by orthology.
Class: Metabolism > Amino acid metabolism

Propanoyl-CoA metabolism, propanoyl-CoA => succinyl-CoA (module M00741, partly present)
(1) Propanoyl-CoA => (S)-Methylmalonyl-CoA. Reaction R01859. No gene is listed for this step.
(2) (S)-Methylmalonyl-CoA <=> (R)-Methylmalonyl-CoA. (R)-Methylmalonyl-CoA <=> (S)-Methylmalonyl-CoA (R02765, EC 5.1.99.1). Catalysed by methylmalonyl-CoA/ethylmalonyl-CoA epimerase: Cag_1126.
(3) (R)-Methylmalonyl-CoA <=> Succinyl-CoA (R00833, EC 5.4.99.2). Catalysed by methylmalonyl-CoA mutase: Cag_1223, Cag_1222.

Further reactions
L-Leucine <=> 4-Methyl-2-oxopentanoate. L-Leucine + 2-Oxoglutarate <=> 4-Methyl-2-oxopentanoate + L-Glutamate (R01090, EC 2.6.1.42). Catalysed by branched-chain amino acid aminotransferase: Cag_1779.
Enzyme N6-(dihydrolipoyl)lysine => Enzyme N6-(lipoyl)lysine. Enzyme N6-(dihydrolipoyl)lysine + NAD+ <=> Enzyme N6-(lipoyl)lysine + NADH + H+ (R07618, EC 1.8.1.4). Catalysed by dihydrolipoyl dehydrogenase: Cag_1276.
(S)-Methylmalonate semialdehyde => Methylmalonate. (S)-Methylmalonate semialdehyde + NAD+ + H2O <=> Methylmalonate + NADH + H+ (R03869, EC 1.2.1.3). Catalysed by aldehyde dehydrogenase (NAD+): Cag_1754.
L-Valine <=> 3-Methyl-2-oxobutanoic acid. L-Valine + 2-Oxoglutarate <=> 3-Methyl-2-oxobutanoic acid + L-Glutamate (R01214, EC 2.6.1.42). Catalysed by branched-chain amino acid aminotransferase: Cag_1779.
L-Isoleucine <=> (S)-3-Methyl-2-oxopentanoic acid. L-Isoleucine + 2-Oxoglutarate <=> (S)-3-Methyl-2-oxopentanoic acid + L-Glutamate (R02199, EC 2.6.1.42). Catalysed by branched-chain amino acid aminotransferase: Cag_1779.
